EMBL GEMs Arcobacter skirrowii L403: Exchange and demand reactions
Organism: Arcobacter skirrowii L403
89 reactions.

Boundary reactions, extracellular space, both ways: H2O; Meso-2,6-Diaminoheptanedioate; H+; 2-Phosphoglycolate; L-Leucine; L-alanine-D-glutamate-meso-2,6-diaminoheptanedioate; 4-Hydroxybenzaldehyde; Chloride; 5-Methylthio-D-ribose; 4-Aminobutanoate; Acetaldehyde; Acetate; Choline; Phosphate; Adenosine; Inosine; Ammonium; D-Alanyl-D-alanine; Cys-Gly; N-Acetyl-D-glucosamine(anhydrous)N-Acetylmuramic acid; Fe3+; Arsenite; Arsenate; Potassium; Methanol; Butyrate (n-C4:0); Benzaldehyde; Benzoate; Calcium; Catechol; Citrate; Magnesium; Mn2+; Co2+; Zinc; Succinate; Formate; CO2; Cu2+; O2; L-Glutamate; Dimethyl sulfide; Dimethyl sulfoxide; Ethanol; H2; Fe2+; Glycerophosphoglycerol; D-Galactose; Reduced glutathione; D-Glucuronate; Glycerol 3-phosphate; D-Glyceraldehyde; Glycerol; 4-Amino-4-deoxy-L-arabinose modified core oligosaccharide lipid A (G. metallireducens, variant 1); Oxidized glutathione; Hydrogen peroxide; Guanine; Hydrogen sulfide; Protoheme; Hypoxanthine; L-Isoleucine; KDO(2)-lipid IV(A); Molybdate; NMN; Nitrite; Nitrate; Uridine; Undecaprenyl diphosphate galactose-rhamnose-mannose-abequose-acetyl; Phenylacetic acid; (R)-Pantothenate; Propionate (n-C3:0); Phenylpropanoate; D-O-Phosphoserine; Putrescine; Pyruvate; Sulfate; L-Valine; Spermidine; Urea; Sulfite; Sulfur; L-tartrate; Toluene; Thiosulfate.

Boundary reactions, cytosol, leaves the system: 2-Octaprenyl-6-hydroxyphenol; 4-Hydroxy-benzyl alcohol; Molybdate; (2R,4S)-2-methyl-2,3,3,4-tetrahydroxytetrahydrofuran; Siroheme.